Citrate cycle (TCA cycle) - Bacillus carboniphilus
KEGG pathway bcao00020
Organism: Bacillus carboniphilus (Prokaryotes > Bacteria > Bacilli > Bacillus)
Projected from a reference pathway through KEGG orthologs, so not all of it need apply to this organism.
Class: Metabolism > Carbohydrate metabolism

Citrate cycle (TCA cycle, Krebs cycle) (module M00009, complete in this genome):
(1) Acetyl-CoA + Oxaloacetate <=> Citrate. Citrate + CoA <=> Acetyl-CoA + H2O + Oxaloacetate (R00351, EC 2.3.3.5). Catalysed by 2-methylcitrate synthase: citZ (LC087_08840).
(2) Citrate <=> Isocitrate. Citrate <=> cis-Aconitate + H2O (R01325, EC 4.2.1.3). Catalysed by aconitate hydratase A / 2-methylisocitrate dehydratase: acnA (LC087_04530). Then: Isocitrate <=> cis-Aconitate + H2O (R01900, EC 4.2.1.3). Catalysed by aconitate hydratase A / 2-methylisocitrate dehydratase: acnA. Alternatively: Citrate <=> Isocitrate (R01324, EC 4.2.1.3). Catalysed by aconitate hydratase A / 2-methylisocitrate dehydratase: acnA.
(3) Isocitrate => 2-Oxoglutarate. Isocitrate + NADP+ <=> Oxalosuccinate + NADPH + H+ (R01899, EC 1.1.1.42). Catalysed by isocitrate dehydrogenase: icd (LC087_08835). Then: Oxalosuccinate <=> 2-Oxoglutarate + CO2 (R00268, EC 1.1.1.42). Catalysed by isocitrate dehydrogenase: icd. Alternatively: Isocitrate + NADP+ <=> 2-Oxoglutarate + CO2 + NADPH + H+ (R00267, EC 1.1.1.42). Catalysed by isocitrate dehydrogenase: icd.
(4) 2-Oxoglutarate + Enzyme N6-(lipoyl)lysine => [Dihydrolipoyllysine-residue succinyltransferase] S-succinyldihydrolipoyllysine. Reaction R00621 then R03316 or R01700. No gene is listed for this step.
(5) [Dihydrolipoyllysine-residue succinyltransferase] S-succinyldihydrolipoyllysine <=> Succinyl-CoA + Enzyme N6-(dihydrolipoyl)lysine. Succinyl-CoA + Enzyme N6-(dihydrolipoyl)lysine <=> CoA + [Dihydrolipoyllysine-residue succinyltransferase] S-succinyldihydrolipoyllysine (R02570, EC 2.3.1.61). Catalysed by 2-oxoglutarate dehydrogenase E2 component (dihydrolipoamide succinyltransferase): odhB (LC087_03965).
(6) Enzyme N6-(dihydrolipoyl)lysine <=> Enzyme N6-(lipoyl)lysine. Enzyme N6-(dihydrolipoyl)lysine + NAD+ <=> Enzyme N6-(lipoyl)lysine + NADH + H+ (R07618, EC 1.8.1.4). Catalysed by dihydrolipoyl dehydrogenase: lpdA (LC087_03630), lpdA (LC087_07045).
  Alternative to steps 4-5: 2-Oxoglutarate <=> Succinyl-CoA. 2 Reduced ferredoxin + Succinyl-CoA + CO2 + 2 H+ <=> 2 Oxidized ferredoxin + 2-Oxoglutarate + CoA (R01197, EC 1.2.7.11, 1.2.7.3). Catalysed by 2-oxoglutarate/2-oxoacid ferredoxin oxidoreductase subunit alpha: LC087_04715; 2-oxoglutarate/2-oxoacid ferredoxin oxidoreductase subunit beta: LC087_04710.
(7) Succinyl-CoA <=> Succinate. ATP + Succinate + CoA <=> ADP + Orthophosphate + Succinyl-CoA (R00405, EC 6.2.1.5). Catalysed by succinyl-CoA synthetase alpha subunit: sucD (LC087_05155); succinyl-CoA synthetase beta subunit: sucC (LC087_05160).
(8) Succinate <=> Fumarate. Quinone + Succinate <=> Hydroquinone + Fumarate (R02164, EC 1.3.5.1). Catalysed by succinate dehydrogenase flavoprotein subunit: sdhA (LC087_08580); succinate dehydrogenase iron-sulfur subunit: sdhB (LC087_08575); succinate dehydrogenase cytochrome b subunit: LC087_08585.
(9) Fumarate <=> (S)-Malate. (S)-Malate <=> Fumarate + H2O (R01082, EC 4.2.1.2). Catalysed by fumarate hydratase, class I: LC087_17880; fumarate hydratase, class II: fumC (LC087_10585).
(10) (S)-Malate <=> Oxaloacetate. (S)-Malate + NAD+ <=> Oxaloacetate + NADH + H+ (R00342, EC 1.1.1.37). Catalysed by malate dehydrogenase: mdh (LC087_08830).

Further reactions:
  Pyruvate <=> Acetyl-CoA. 2 Reduced ferredoxin + Acetyl-CoA + CO2 + 2 H+ <=> 2 Oxidized ferredoxin + Pyruvate + CoA (R01196, EC 1.2.7.11). Catalysed by 2-oxoglutarate/2-oxoacid ferredoxin oxidoreductase subunit alpha: LC087_04715; 2-oxoglutarate/2-oxoacid ferredoxin oxidoreductase subunit beta: LC087_04710.
  Pyruvate + Thiamin diphosphate => 2-(alpha-Hydroxyethyl)thiamine diphosphate. Pyruvate + Thiamin diphosphate <=> 2-(alpha-Hydroxyethyl)thiamine diphosphate + CO2 (R00014, EC 1.2.4.1). Catalysed by pyruvate dehydrogenase E1 component subunit beta: LC087_03620.
  2-(alpha-Hydroxyethyl)thiamine diphosphate + Enzyme N6-(lipoyl)lysine <=> [Dihydrolipoyllysine-residue acetyltransferase] S-acetyldihydrolipoyllysine + Thiamin diphosphate (R03270, EC 1.2.4.1). Catalysed by pyruvate dehydrogenase E1 component subunit beta: LC087_03620.
  [Dihydrolipoyllysine-residue acetyltransferase] S-acetyldihydrolipoyllysine <=> Acetyl-CoA + Enzyme N6-(dihydrolipoyl)lysine. Acetyl-CoA + Enzyme N6-(dihydrolipoyl)lysine <=> CoA + [Dihydrolipoyllysine-residue acetyltransferase] S-acetyldihydrolipoyllysine (R02569, EC 2.3.1.12). Catalysed by pyruvate dehydrogenase E2 component (dihydrolipoyllysine-residue acetyltransferase): LC087_03625.
  Oxaloacetate => Phosphoenolpyruvate. ATP + Oxaloacetate <=> ADP + Phosphoenolpyruvate + CO2 (R00341, EC 4.1.1.49). Catalysed by phosphoenolpyruvate carboxykinase (ATP): pckA (LC087_09360).
  Pyruvate => Oxaloacetate. ATP + Pyruvate + HCO3- <=> ADP + Orthophosphate + Oxaloacetate (R00344, EC 6.4.1.1). Catalysed by pyruvate carboxylase: pyc (LC087_05810).

Modules complete in this genome:
  Citrate cycle, first carbon oxidation, oxaloacetate => 2-oxoglutarate (M00010)
  Citrate cycle, second carbon oxidation, 2-oxoglutarate => oxaloacetate (M00011)
  Citrate cycle (TCA cycle, Krebs cycle) (M00009)
